MapMan bin: RNA biosynthesis > transcriptional regulation > Homeobox  transcription factor superfamily > transcription factor (WOX)
Species: Actinidia chinensis
Database: MapMan bin assignment (PLAZA 5.0)
Identifier: 15.5.3.6
Parent bin: RNA biosynthesis > transcriptional regulation > Homeobox  transcription factor superfamily

Genes assigned to this bin (18):
Actinidia01092, Actinidia03764, Actinidia06209, Actinidia06842, Actinidia07090, Actinidia07965, Actinidia08283, Actinidia17357, Actinidia17453, Actinidia22648, Actinidia22896, Actinidia22983, Actinidia23666, Actinidia23951, Actinidia28130, Actinidia33940, Actinidia37271, Actinidia38067
